UDP-α-D-glucuronate biosynthesis (from UDP-glucose)

Organism: Oryza punctata
Source: OpunctataCyc enzyme list, placed on PMN pathways by enzyme name (computationally predicted pathway/genome database)

Reactions in order:
1. UDP-α-D-glucose + H2O + 2 NAD+ => UDP-α-D-glucuronate + 2 NADH + 3 H+ (EC 1.1.1.22; UGD-RXN)
   enzyme: UDP-glucose 6-dehydrogenase, encoded by OPUNC02G17280, OPUNC03G20750, OPUNC12G09640, OPUNC03G23540, OPUNC03G31820, OPUNC07G00790

Genes (6): OPUNC02G17280, OPUNC03G20750, OPUNC12G09640, OPUNC03G23540, OPUNC03G31820, OPUNC07G00790

Identifier: PWY-7346
Synonyms: UDP-α-D-glucuronate biosynthesis; UDP-glucuronic acid biosynthesis (from UDP-glucose); UDP-GlcA biosynthesis
Pathway class: UDP-sugar Biosynthesis
Part of: UDP-α-D-xylose biosynthesis
Linked pathways: UDP-α-D-glucose -> UDP-α-D-glucose biosynthesis I
Evidence in the reference record: experimental

Summary (from the reference record of this pathway):
General Background UDP-α-D-glucuronate is a common compound found in all kingdoms of life. In some Gram-negative bacteria it is a precursor for synthesis of the O-antigen, a component of the outer membrane lipopolysaccharides (see superpathway of UDP-glucose-derived O-antigen building blocks biosynthesis), or of cell wall components such as colanic acid (see colanic acid building blocks biosynthesis). In some Gram-positive bacteria it is involved in the synthesis of the capsular polysaccharide [PMID 7929009]. In plants a large amount of the cell-wall biomass is derived from UDP-α-D-glucuronate through the complex interconversion of nucleotide sugars (for review see [PMID 15134748]). UDP-α-D-glucuronate is converted to a number of other sugars including UDP-α-D-galacturonate, UDP-α-D-xylose and UDP-β-L-arabinopyranose (see UDP-sugars interconversion), which form diverse plant cell wall hemicellulose polymers. In animals UDP-α-D-glucuronate is an intermediate in the synthesis of L-ascorbate by certain organsisms (see L-ascorbate biosynthesis IV and L-ascorbate biosynthesis V). The other anomeric form, β-D-glucuronate, is found in glycosaminoglycan side chains of proteoglycan core proteins and polymers, such as hyaluronan and chondroitin sulfate. It is also the substrate for liver glucuronosyltransferases that glucuronidate xenobiotics and some endogenous compounds in an important pathway for the metabolism of toxins and drugs. The resulting glucuronides are rapidly excreted through the biliary tract or kidneys (in [PMID 9737970]). About This Pathway The most common route for formation of UDP-α-D-glucuronate is by the hydroxylation of UDP-α-D-glucose, catalyzed by EC 1.1.1.22, UDP-glucose 6-dehydrogenase. A second route has been observed in plants, starting with the polyol myo-inositol (see UDP-α-D-glucuronate biosynthesis (from myo-inositol)).
